Methylglyoxal degradation in Pseudomonas spelaei

Class: Secondary metabolite metabolism. Proteins placed by automatic annotation (unreviewed entries).

Sub-pathway: (R)-lactate from methylglyoxal
Step 1 of 2: lactoylglutathione lyase (EC 4.4.1.5). Genes: gloA (GNF76_22610, A0A6I3WIN6)
  (R)-S-lactoylglutathione = methylglyoxal + glutathione [RHEA:19069]
Step 2 of 2: hydroxyacylglutathione hydrolase (EC 3.1.2.6). Genes: gloB (GNF76_14780, A0A6I3W678)
  an S-(2-hydroxyacyl)glutathione + H2O = a 2-hydroxy carboxylate + glutathione + H(+) [RHEA:21864]
